Clusters of the STRING functional association network
Organism: Dinothrombium tinctorium

Sulfate permease family, and Endonuclease/exonuclease/phosphatase superfamily: B4U79_03521 (Uncharacterized protein); B4U79_15642 (Glutamine synthetase-like protein); B4U79_15317 (Sodium-independent sulfate anion transporter-like protein); B4U79_01323 (Glutamine synthetase); B4U79_01524 (Sulfate/anion exchanger-like protein); B4U79_19207 (Uncharacterized protein); B4U79_06641 (Reverse transcriptase (RNA-dependent DNA polymerase)-like protein); B4U79_02748 (DDE Tnp4 domain-containing protein); B4U79_05894 (Sodium-independent sulfate anion transporter-like protein); B4U79_08382 (Sodium-independent sulfate anion transporter-like protein); B4U79_18658 (Uncharacterized protein); B4U79_11473 (Solute carrier family 26 member 6-like protein); B4U79_16837 (Tyrosinase_Cu-bd domain-containing protein); B4U79_05532 (Anion exchange protein); B4U79_00936 (Sodium-independent sulfate anion transporter-like protein); B4U79_07512 (Regulator of chromosome condensation-like protein); B4U79_03261 (Solute carrier family 26 member 10-like protein); B4U79_01068 (Reverse transcriptase (RNA-dependent DNA polymerase)-like protein); B4U79_10340 (Solute carrier family 26 member 10-like protein); B4U79_06257 (Sulfate transporter-like protein); B4U79_00324 (RNA-directed DNA polymerase from mobile element jockey-like protein); B4U79_09838 (Sulfate/anion exchanger-like protein); B4U79_19233 (Uncharacterized protein); B4U79_01873 (Reverse transcriptase domain-containing protein); B4U79_18749 (Uncharacterized protein); B4U79_09248 (Reverse transcriptase domain-containing protein); B4U79_06282 (Gln-synt_C domain-containing protein); B4U79_18626 (Uncharacterized protein); B4U79_19140 (PHD-type domain-containing protein); B4U79_01792 (Reverse transcriptase (RNA-dependent DNA polymerase)-like protein); B4U79_04472 (Solute carrier family 26 member 10-like protein); B4U79_08791 (Sodium-independent sulfate anion transporter-like protein); B4U79_06620 (RNA-directed DNA polymerase from mobile element jockey-like protein); B4U79_03483 (Uncharacterized protein)
Sulfate permease family, and Glutamine synthetase, catalytic domain: B4U79_03521 (Uncharacterized protein); B4U79_15642 (Glutamine synthetase-like protein); B4U79_15317 (Sodium-independent sulfate anion transporter-like protein); B4U79_01323 (Glutamine synthetase); B4U79_01524 (Sulfate/anion exchanger-like protein); B4U79_19207 (Uncharacterized protein); B4U79_05894 (Sodium-independent sulfate anion transporter-like protein); B4U79_08382 (Sodium-independent sulfate anion transporter-like protein); B4U79_11473 (Solute carrier family 26 member 6-like protein); B4U79_05532 (Anion exchange protein); B4U79_00936 (Sodium-independent sulfate anion transporter-like protein); B4U79_07512 (Regulator of chromosome condensation-like protein); B4U79_03261 (Solute carrier family 26 member 10-like protein); B4U79_10340 (Solute carrier family 26 member 10-like protein); B4U79_06257 (Sulfate transporter-like protein); B4U79_09838 (Sulfate/anion exchanger-like protein); B4U79_19233 (Uncharacterized protein); B4U79_18749 (Uncharacterized protein); B4U79_09248 (Reverse transcriptase domain-containing protein); B4U79_06282 (Gln-synt_C domain-containing protein); B4U79_04472 (Solute carrier family 26 member 10-like protein); B4U79_08791 (Sodium-independent sulfate anion transporter-like protein)
Sulfate permease family, and Glutamine synthetase, catalytic domain: B4U79_15642 (Glutamine synthetase-like protein); B4U79_15317 (Sodium-independent sulfate anion transporter-like protein); B4U79_01323 (Glutamine synthetase); B4U79_01524 (Sulfate/anion exchanger-like protein); B4U79_05894 (Sodium-independent sulfate anion transporter-like protein); B4U79_08382 (Sodium-independent sulfate anion transporter-like protein); B4U79_11473 (Solute carrier family 26 member 6-like protein); B4U79_05532 (Anion exchange protein); B4U79_00936 (Sodium-independent sulfate anion transporter-like protein); B4U79_07512 (Regulator of chromosome condensation-like protein); B4U79_03261 (Solute carrier family 26 member 10-like protein); B4U79_10340 (Solute carrier family 26 member 10-like protein); B4U79_06257 (Sulfate transporter-like protein); B4U79_19233 (Uncharacterized protein); B4U79_06282 (Gln-synt_C domain-containing protein); B4U79_04472 (Solute carrier family 26 member 10-like protein); B4U79_08791 (Sodium-independent sulfate anion transporter-like protein)
Sulfate permease family, and Glutamine synthetase, catalytic domain: B4U79_15642 (Glutamine synthetase-like protein); B4U79_01323 (Glutamine synthetase); B4U79_01524 (Sulfate/anion exchanger-like protein); B4U79_05894 (Sodium-independent sulfate anion transporter-like protein); B4U79_08382 (Sodium-independent sulfate anion transporter-like protein); B4U79_05532 (Anion exchange protein); B4U79_03261 (Solute carrier family 26 member 10-like protein); B4U79_10340 (Solute carrier family 26 member 10-like protein); B4U79_06257 (Sulfate transporter-like protein); B4U79_06282 (Gln-synt_C domain-containing protein); B4U79_04472 (Solute carrier family 26 member 10-like protein)
STAS domain, and Phosphotransferase/anion transporter: B4U79_01323 (Glutamine synthetase); B4U79_08382 (Sodium-independent sulfate anion transporter-like protein); B4U79_05532 (Anion exchange protein); B4U79_03261 (Solute carrier family 26 member 10-like protein); B4U79_10340 (Solute carrier family 26 member 10-like protein); B4U79_06257 (Sulfate transporter-like protein)
Sulfate permease family, and Glutamine synthetase, catalytic domain: B4U79_15642 (Glutamine synthetase-like protein); B4U79_01524 (Sulfate/anion exchanger-like protein); B4U79_05894 (Sodium-independent sulfate anion transporter-like protein); B4U79_06282 (Gln-synt_C domain-containing protein); B4U79_04472 (Solute carrier family 26 member 10-like protein)
RNA-directed DNA polymerase: B4U79_06641 (Reverse transcriptase (RNA-dependent DNA polymerase)-like protein); B4U79_01068 (Reverse transcriptase (RNA-dependent DNA polymerase)-like protein); B4U79_00324 (RNA-directed DNA polymerase from mobile element jockey-like protein); B4U79_01873 (Reverse transcriptase domain-containing protein); B4U79_01792 (Reverse transcriptase (RNA-dependent DNA polymerase)-like protein); B4U79_06620 (RNA-directed DNA polymerase from mobile element jockey-like protein)
Interleukin-7 signaling, and Protein patched/dispatched: B4U79_14419 (Endonuclease-reverse transcriptase-like protein); B4U79_00193 (RNA-directed DNA polymerase from mobile element jockey-like protein); B4U79_01834 (Patched domain-containing protein 3-like protein); B4U79_02803 (Endonuclease-reverse transcriptase-like protein); B4U79_04140 (Uncharacterized protein)
Mixed, incl. Myb/SANT-like DNA-binding domain, and Regulation of establishment of blood-brain barrier: B4U79_06319 (Uncharacterized protein); B4U79_06349 (Protein PRRC2C-like isoform X7); B4U79_09202 (Dual specificity phosphatase-like protein 2); B4U79_08473 (Ankyrin repeat domain-containing protein 17-like protein); B4U79_12764 (Protein slit-like protein); B4U79_14032 (Ubiquitin-associated 2-like protein)
Mixed, incl. Notch signaling pathway, and EGF-like calcium-binding, conserved site: B4U79_19239 (ANK_REP_REGION domain-containing protein); B4U79_01043 (Nicastrin-like protein); B4U79_12263 (Sodium-dependent glucose transporter 1-like protein); B4U79_08828 (Fibulin-5-like isoform X2); B4U79_03056 (Presenilin); B4U79_08646 (Uncharacterized protein); B4U79_14813 (Fibrillin-2-like isoform X2); B4U79_05756 (Uncharacterized protein); B4U79_02466 (Uncharacterized protein); B4U79_11436 (Protein neuralized-like protein); B4U79_01227 (3-hydroxybutyryl-CoA dehydrogenase-like protein); B4U79_01999 (Presenilin); B4U79_02387 (Protein GTLF3B-like protein); B4U79_13436 (ADAM 17-like protease-like protein); B4U79_01006 (E3 ubiquitin-protein ligase ZNRF2-like protein); B4U79_06783 (Neurogenic locus Notch protein-like protein); B4U79_18206 (Protein neuralized-like isoform X3); B4U79_00499 (Gamma-secretase subunit PEN-2-like protein); B4U79_07946 (Putative homeodomain transcription factor-like protein); B4U79_18944 (Protein neuralized-like protein); B4U79_11015 (Presenilin); B4U79_17895 (Sodium-dependent glucose transporter 1-like protein); B4U79_04564 (Gamma-secretase subunit Aph-1-like protein); B4U79_18941 (Sodium-dependent glucose transporter 1-like protein); B4U79_00995 (Disintegrin and metalloproteinase domain-containing protein 10-like pr); B4U79_18427 (RING-type domain-containing protein); B4U79_01112 (Fibulin-1-like protein); B4U79_18216 (Neuralized-like protein); B4U79_17868 (Hepatic lectin-like protein); B4U79_01107 (Uncharacterized protein); B4U79_16470 (Putative GPI-anchored protein PB15E9.01c-like protein); B4U79_19099 (Sodium-dependent glucose transporter 1-like protein); B4U79_19008 (Sodium-dependent glucose transporter 1-like protein); B4U79_02287 (Inactive rhomboid protein 1-like protein); B4U79_05780 (Protein neuralized-like protein); B4U79_10850 (Peptidase M12B domain-containing protein); B4U79_16962 (RNA_pol_Rpb2_6 domain-containing protein); B4U79_08772 (Uncharacterized protein); B4U79_01548 (Protein strawberry notch-like protein); B4U79_16608 (SERPIN domain-containing protein); B4U79_14962 (Transmembrane protein 62-like isoform X2); B4U79_08661 (Cell wall protein IFF6-like protein); B4U79_07231 (Presenilin); B4U79_15844 (Delta-like protein); B4U79_08827 (Uncharacterized protein); B4U79_03628 (Nicastrin-like protein); B4U79_11324 (Delta-like protein 1); B4U79_14588 (Supressor of Hairless-like protein); B4U79_10869 (Fibrillin-2-like isoform X27); B4U79_17469 (Fruitless-like isoform X5); B4U79_17461 (Sodium-dependent glucose transporter 1-like protein); B4U79_14170 (Tetraspanin); B4U79_10851 (Disintegrin and metalloproteinase domain-containing protein 10-like pr); B4U79_08915 (Delta-like protein); B4U79_08917 (Neurogenic locus protein delta-like protein)
Notch signaling pathway, and Complement Clr-like EGF domain: B4U79_01043 (Nicastrin-like protein); B4U79_08828 (Fibulin-5-like isoform X2); B4U79_03056 (Presenilin); B4U79_08646 (Uncharacterized protein); B4U79_14813 (Fibrillin-2-like isoform X2); B4U79_05756 (Uncharacterized protein); B4U79_02466 (Uncharacterized protein); B4U79_01999 (Presenilin); B4U79_13436 (ADAM 17-like protease-like protein); B4U79_06783 (Neurogenic locus Notch protein-like protein); B4U79_00499 (Gamma-secretase subunit PEN-2-like protein); B4U79_07946 (Putative homeodomain transcription factor-like protein); B4U79_11015 (Presenilin); B4U79_04564 (Gamma-secretase subunit Aph-1-like protein); B4U79_00995 (Disintegrin and metalloproteinase domain-containing protein 10-like pr); B4U79_01112 (Fibulin-1-like protein); B4U79_16470 (Putative GPI-anchored protein PB15E9.01c-like protein); B4U79_02287 (Inactive rhomboid protein 1-like protein); B4U79_10850 (Peptidase M12B domain-containing protein); B4U79_16962 (RNA_pol_Rpb2_6 domain-containing protein); B4U79_08772 (Uncharacterized protein); B4U79_08661 (Cell wall protein IFF6-like protein); B4U79_07231 (Presenilin); B4U79_15844 (Delta-like protein); B4U79_08827 (Uncharacterized protein); B4U79_03628 (Nicastrin-like protein); B4U79_14588 (Supressor of Hairless-like protein); B4U79_17469 (Fruitless-like isoform X5); B4U79_14170 (Tetraspanin); B4U79_10851 (Disintegrin and metalloproteinase domain-containing protein 10-like pr); B4U79_08915 (Delta-like protein); B4U79_08917 (Neurogenic locus protein delta-like protein)
Notch signaling pathway, and Complement Clr-like EGF domain: B4U79_01043 (Nicastrin-like protein); B4U79_08828 (Fibulin-5-like isoform X2); B4U79_03056 (Presenilin); B4U79_08646 (Uncharacterized protein); B4U79_05756 (Uncharacterized protein); B4U79_01999 (Presenilin); B4U79_06783 (Neurogenic locus Notch protein-like protein); B4U79_00499 (Gamma-secretase subunit PEN-2-like protein); B4U79_07946 (Putative homeodomain transcription factor-like protein); B4U79_11015 (Presenilin); B4U79_04564 (Gamma-secretase subunit Aph-1-like protein); B4U79_01112 (Fibulin-1-like protein); B4U79_16470 (Putative GPI-anchored protein PB15E9.01c-like protein); B4U79_16962 (RNA_pol_Rpb2_6 domain-containing protein); B4U79_08772 (Uncharacterized protein); B4U79_08661 (Cell wall protein IFF6-like protein); B4U79_07231 (Presenilin); B4U79_15844 (Delta-like protein); B4U79_08827 (Uncharacterized protein); B4U79_03628 (Nicastrin-like protein); B4U79_14588 (Supressor of Hairless-like protein); B4U79_17469 (Fruitless-like isoform X5); B4U79_08915 (Delta-like protein); B4U79_08917 (Neurogenic locus protein delta-like protein)
Notch signaling pathway, and Termination of O-glycan biosynthesis: B4U79_01043 (Nicastrin-like protein); B4U79_03056 (Presenilin); B4U79_05756 (Uncharacterized protein); B4U79_01999 (Presenilin); B4U79_06783 (Neurogenic locus Notch protein-like protein); B4U79_00499 (Gamma-secretase subunit PEN-2-like protein); B4U79_07946 (Putative homeodomain transcription factor-like protein); B4U79_11015 (Presenilin); B4U79_04564 (Gamma-secretase subunit Aph-1-like protein); B4U79_01112 (Fibulin-1-like protein); B4U79_16962 (RNA_pol_Rpb2_6 domain-containing protein); B4U79_08661 (Cell wall protein IFF6-like protein); B4U79_07231 (Presenilin); B4U79_15844 (Delta-like protein); B4U79_03628 (Nicastrin-like protein); B4U79_14588 (Supressor of Hairless-like protein); B4U79_17469 (Fruitless-like isoform X5); B4U79_08915 (Delta-like protein); B4U79_08917 (Neurogenic locus protein delta-like protein)
Amyloid-beta formation, and Delta/Serrate/lag-2 (DSL) protein: B4U79_01043 (Nicastrin-like protein); B4U79_03056 (Presenilin); B4U79_05756 (Uncharacterized protein); B4U79_01999 (Presenilin); B4U79_06783 (Neurogenic locus Notch protein-like protein); B4U79_00499 (Gamma-secretase subunit PEN-2-like protein); B4U79_11015 (Presenilin); B4U79_04564 (Gamma-secretase subunit Aph-1-like protein); B4U79_08661 (Cell wall protein IFF6-like protein); B4U79_15844 (Delta-like protein); B4U79_03628 (Nicastrin-like protein); B4U79_14588 (Supressor of Hairless-like protein); B4U79_08915 (Delta-like protein); B4U79_08917 (Neurogenic locus protein delta-like protein)
Amyloid-beta formation: B4U79_01043 (Nicastrin-like protein); B4U79_03056 (Presenilin); B4U79_00499 (Gamma-secretase subunit PEN-2-like protein); B4U79_11015 (Presenilin); B4U79_04564 (Gamma-secretase subunit Aph-1-like protein); B4U79_08661 (Cell wall protein IFF6-like protein); B4U79_03628 (Nicastrin-like protein)
Mixed, incl. Delta/Serrate/lag-2 (DSL) protein, and Notch domain: B4U79_05756 (Uncharacterized protein); B4U79_06783 (Neurogenic locus Notch protein-like protein); B4U79_15844 (Delta-like protein); B4U79_14588 (Supressor of Hairless-like protein); B4U79_08915 (Delta-like protein); B4U79_08917 (Neurogenic locus protein delta-like protein)
G-protein alpha subunit, group Q, and Positive regulation of Rho protein signal transduction: B4U79_03476 (Rho1-like protein); B4U79_14168 (Triple functional domain protein-like protein); B4U79_04674 (A-kinase anchor protein 13-like protein); B4U79_01708 (Uncharacterized protein); B4U79_09429 (Guanine nucleotide-binding protein G(Q) subunit alpha-like isoform X1); B4U79_09045 (Triple functional domain protein-like isoform X2); B4U79_02492 (Triple functional domain protein-like protein); B4U79_01146 (Guanine nucleotide-binding protein G(O) subunit alpha-like protein)
Metallo-peptidase family M12B Reprolysin-like, and Negative regulation of protein secretion: B4U79_02466 (Uncharacterized protein); B4U79_13436 (ADAM 17-like protease-like protein); B4U79_02287 (Inactive rhomboid protein 1-like protein); B4U79_10850 (Peptidase M12B domain-containing protein); B4U79_10851 (Disintegrin and metalloproteinase domain-containing protein 10-like pr)
Mixed, incl. Neuralized, and Nucleoporin peptidase S59-like: B4U79_19239 (ANK_REP_REGION domain-containing protein); B4U79_12263 (Sodium-dependent glucose transporter 1-like protein); B4U79_01227 (3-hydroxybutyryl-CoA dehydrogenase-like protein); B4U79_02387 (Protein GTLF3B-like protein); B4U79_01006 (E3 ubiquitin-protein ligase ZNRF2-like protein); B4U79_18206 (Protein neuralized-like isoform X3); B4U79_18944 (Protein neuralized-like protein); B4U79_17895 (Sodium-dependent glucose transporter 1-like protein); B4U79_18941 (Sodium-dependent glucose transporter 1-like protein); B4U79_18427 (RING-type domain-containing protein); B4U79_18216 (Neuralized-like protein); B4U79_01107 (Uncharacterized protein); B4U79_19008 (Sodium-dependent glucose transporter 1-like protein); B4U79_05780 (Protein neuralized-like protein); B4U79_01548 (Protein strawberry notch-like protein); B4U79_16608 (SERPIN domain-containing protein); B4U79_17461 (Sodium-dependent glucose transporter 1-like protein)
Mixed, incl. Neuralized, and Cellular hexose transport: B4U79_01227 (3-hydroxybutyryl-CoA dehydrogenase-like protein); B4U79_02387 (Protein GTLF3B-like protein); B4U79_01006 (E3 ubiquitin-protein ligase ZNRF2-like protein); B4U79_18944 (Protein neuralized-like protein); B4U79_17895 (Sodium-dependent glucose transporter 1-like protein); B4U79_18941 (Sodium-dependent glucose transporter 1-like protein); B4U79_18427 (RING-type domain-containing protein); B4U79_18216 (Neuralized-like protein); B4U79_19008 (Sodium-dependent glucose transporter 1-like protein); B4U79_05780 (Protein neuralized-like protein); B4U79_01548 (Protein strawberry notch-like protein); B4U79_17461 (Sodium-dependent glucose transporter 1-like protein)
Mixed, incl. Neuralized, and Type III restriction enzyme, res subunit: B4U79_01227 (3-hydroxybutyryl-CoA dehydrogenase-like protein); B4U79_01006 (E3 ubiquitin-protein ligase ZNRF2-like protein); B4U79_18941 (Sodium-dependent glucose transporter 1-like protein); B4U79_18427 (RING-type domain-containing protein); B4U79_05780 (Protein neuralized-like protein); B4U79_01548 (Protein strawberry notch-like protein)
Mixed, incl. Leukocyte cell-cell adhesion, and Glucose transmembrane transport: B4U79_03270 (P-selectin-like protein); B4U79_16536 (P-selectin-like protein); B4U79_01496 (P-selectin-like protein); B4U79_11312 (P-selectin-like isoform X1); B4U79_19056 (Sodium-dependent glucose transporter 1-like protein); B4U79_12182 (Sushi: von Willebrand factor type A: EGF and pentraxin domain-containi); B4U79_18400 (MAM and LDL-receptor class A domain-containing protein 1-like protein); B4U79_00034 (Down syndrome cell adhesion molecule-like protein Dscam2); B4U79_18569 (C-type lectin domain-containing protein); B4U79_13161 (Sushi: von Willebrand factor type A: EGF and pentraxin domain-containi); B4U79_08708 (Mannan-binding lectin serine protease 2-like protein); B4U79_16169 (Nesprin-1-like protein); B4U79_18020 (Sodium-dependent glucose transporter 1-like protein); B4U79_14474 (Calcium-activated chloride channel regulator family member 3-like prot); B4U79_17939 (Sodium-dependent glucose transporter 1-like protein); B4U79_11983 (P-selectin-like protein); B4U79_14472 (Epithelial chloride channel protein-like protein); B4U79_18015 (Squash family serine protease inhibitor-like protein); B4U79_02120 (Epithelial chloride channel protein-like protein); B4U79_03843 (Putative E3 ubiquitin-protein ligase bre1-like isoform X2); B4U79_00563 (Chitin-binding type-2 domain-containing protein); B4U79_18075 (C-type lectin domain-containing protein); B4U79_17600 (P-selectin-like protein); B4U79_08612 (Major Facilitator-like protein 2); B4U79_17204 (Low affinity immunoglobulin epsilon Fc receptor-like protein); B4U79_15204 (Cyclic AMP-dependent transcription factor ATF-6 alpha-like protein); B4U79_05262 (Solute carrier family 43 member 3-like protein); B4U79_03789 (Down syndrome cell adhesion molecule-like protein Dscam2); B4U79_15848 (Sodium-dependent glucose transporter 1-like protein); B4U79_10932 (P-selectin-like isoform X1); B4U79_19228 (Galactose-specific lectin nattectin-like protein); B4U79_18833 (DUF659 domain-containing protein); B4U79_13796 (Sushi: von Willebrand factor type A: EGF and pentraxin domain-containi); B4U79_16443 (Complement control/ sushi-like repeats protein); B4U79_18332 (Sodium-dependent glucose transporter 1-like protein); B4U79_18321 (CUB domain-containing protein); B4U79_04355 (Lachesin-like isoform X2); B4U79_19049 (MAM and LDL-receptor class A domain-containing protein 1-like protein); B4U79_02804 (Zonadhesin-like protein); B4U79_17718 (Melanoma inhibitory activity protein 3-like protein); B4U79_18994 (Ephrin_rec_like domain-containing protein); B4U79_18987 (Macrophage mannose receptor 1-like protein); B4U79_13370 (P-selectin-like protein); B4U79_18005 (P-selectin-like protein); B4U79_15172 (P-selectin-like protein); inx-10 (Innexin); B4U79_17873 (Sodium-dependent glucose transporter 1-like protein)
Mixed, incl. Leukocyte cell-cell adhesion, and Intracellular chloride channel activity: B4U79_03270 (P-selectin-like protein); B4U79_16536 (P-selectin-like protein); B4U79_01496 (P-selectin-like protein); B4U79_11312 (P-selectin-like isoform X1); B4U79_19056 (Sodium-dependent glucose transporter 1-like protein); B4U79_12182 (Sushi: von Willebrand factor type A: EGF and pentraxin domain-containi); B4U79_18400 (MAM and LDL-receptor class A domain-containing protein 1-like protein); B4U79_00034 (Down syndrome cell adhesion molecule-like protein Dscam2); B4U79_13161 (Sushi: von Willebrand factor type A: EGF and pentraxin domain-containi); B4U79_08708 (Mannan-binding lectin serine protease 2-like protein); B4U79_16169 (Nesprin-1-like protein); B4U79_14474 (Calcium-activated chloride channel regulator family member 3-like prot); B4U79_17939 (Sodium-dependent glucose transporter 1-like protein); B4U79_11983 (P-selectin-like protein); B4U79_14472 (Epithelial chloride channel protein-like protein); B4U79_18015 (Squash family serine protease inhibitor-like protein); B4U79_02120 (Epithelial chloride channel protein-like protein); B4U79_03843 (Putative E3 ubiquitin-protein ligase bre1-like isoform X2); B4U79_00563 (Chitin-binding type-2 domain-containing protein); B4U79_18075 (C-type lectin domain-containing protein); B4U79_17600 (P-selectin-like protein); B4U79_08612 (Major Facilitator-like protein 2); B4U79_17204 (Low affinity immunoglobulin epsilon Fc receptor-like protein); B4U79_15204 (Cyclic AMP-dependent transcription factor ATF-6 alpha-like protein); B4U79_05262 (Solute carrier family 43 member 3-like protein); B4U79_03789 (Down syndrome cell adhesion molecule-like protein Dscam2); B4U79_15848 (Sodium-dependent glucose transporter 1-like protein); B4U79_10932 (P-selectin-like isoform X1); B4U79_19228 (Galactose-specific lectin nattectin-like protein); B4U79_18833 (DUF659 domain-containing protein); B4U79_13796 (Sushi: von Willebrand factor type A: EGF and pentraxin domain-containi); B4U79_16443 (Complement control/ sushi-like repeats protein); B4U79_18332 (Sodium-dependent glucose transporter 1-like protein); B4U79_04355 (Lachesin-like isoform X2); B4U79_19049 (MAM and LDL-receptor class A domain-containing protein 1-like protein); B4U79_02804 (Zonadhesin-like protein); B4U79_17718 (Melanoma inhibitory activity protein 3-like protein); B4U79_18994 (Ephrin_rec_like domain-containing protein); B4U79_18987 (Macrophage mannose receptor 1-like protein); B4U79_13370 (P-selectin-like protein); B4U79_18005 (P-selectin-like protein); B4U79_17873 (Sodium-dependent glucose transporter 1-like protein)
Mixed, incl. Leukocyte cell-cell adhesion, and Equilibrative nucleobase transporter 1: B4U79_03270 (P-selectin-like protein); B4U79_16536 (P-selectin-like protein); B4U79_01496 (P-selectin-like protein); B4U79_11312 (P-selectin-like isoform X1); B4U79_19056 (Sodium-dependent glucose transporter 1-like protein); B4U79_12182 (Sushi: von Willebrand factor type A: EGF and pentraxin domain-containi); B4U79_00034 (Down syndrome cell adhesion molecule-like protein Dscam2); B4U79_13161 (Sushi: von Willebrand factor type A: EGF and pentraxin domain-containi); B4U79_16169 (Nesprin-1-like protein); B4U79_14474 (Calcium-activated chloride channel regulator family member 3-like prot); B4U79_17939 (Sodium-dependent glucose transporter 1-like protein); B4U79_11983 (P-selectin-like protein); B4U79_18015 (Squash family serine protease inhibitor-like protein); B4U79_03843 (Putative E3 ubiquitin-protein ligase bre1-like isoform X2); B4U79_00563 (Chitin-binding type-2 domain-containing protein); B4U79_18075 (C-type lectin domain-containing protein); B4U79_17600 (P-selectin-like protein); B4U79_08612 (Major Facilitator-like protein 2); B4U79_17204 (Low affinity immunoglobulin epsilon Fc receptor-like protein); B4U79_15204 (Cyclic AMP-dependent transcription factor ATF-6 alpha-like protein); B4U79_05262 (Solute carrier family 43 member 3-like protein); B4U79_03789 (Down syndrome cell adhesion molecule-like protein Dscam2); B4U79_15848 (Sodium-dependent glucose transporter 1-like protein); B4U79_10932 (P-selectin-like isoform X1); B4U79_19228 (Galactose-specific lectin nattectin-like protein); B4U79_18833 (DUF659 domain-containing protein); B4U79_13796 (Sushi: von Willebrand factor type A: EGF and pentraxin domain-containi); B4U79_16443 (Complement control/ sushi-like repeats protein); B4U79_18332 (Sodium-dependent glucose transporter 1-like protein); B4U79_04355 (Lachesin-like isoform X2); B4U79_02804 (Zonadhesin-like protein); B4U79_18994 (Ephrin_rec_like domain-containing protein); B4U79_18987 (Macrophage mannose receptor 1-like protein); B4U79_13370 (P-selectin-like protein); B4U79_18005 (P-selectin-like protein); B4U79_17873 (Sodium-dependent glucose transporter 1-like protein)
